Tsukamurella sp. MH1

Carbohydrate-active enzymes of this genome, by CAZy family (locus or protein name [GenBank protein]).
Taxonomy ID: 1736703
Lineage: cellular organisms; Bacteria; Bacillati; Actinomycetota; Actinomycetes; Mycobacteriales; Tsukamurellaceae; Tsukamurella
Glycoside Hydrolases (GH) in 26 proteins; GlycosylTransferases (GT) in 47 proteins; Carbohydrate Esterases (CE) in 7 proteins; Carbohydrate-Binding Modules (CBM) in 4 proteins

GH3
  ASU32_08370 [AUN40019.1]
  ASU32_02295 [AUN38985.1]
GH5
  ASU32_19740 [AUN43186.1]
GH10
  ASU32_04895 [AUN42838.1]
GH13
  ASU32_07210 [AUN39832.1]
  ASU32_06790 [AUN39761.1]
  ASU32_07910 [AUN39949.1]
  ASU32_10835 [AUN42983.1]
GH15
  ASU32_15525 [AUN41235.1]
GH29
  ASU32_03960 [AUN39271.1]
GH38
  ASU32_15530 [AUN41236.1]
GH57
  ASU32_16515 [AUN43112.1]
GH76
  ASU32_02700 [AUN39053.1]
GH170
  ASU32_04230 [AUN39317.1]
GH183
  ASU32_01190 [AUN38788.1]
  ASU32_11580 [AUN42995.1]
GH184
  ASU32_15920 [AUN41304.1]
GHnc
  ASU32_01175 [AUN38785.1]
  ASU32_17250 [AUN41540.1]
  ASU32_04410 [AUN39349.1]
  ASU32_05545 [AUN39539.1]
  ASU32_17710 [AUN41617.1]
  ASU32_09490 [AUN40210.1]
GT1
  ASU32_00030 [AUN38595.1]
  ASU32_09635 [AUN42953.1]
  ASU32_11205 [AUN40502.1]
  ASU32_12680 [AUN43025.1]
  ASU32_17875 [AUN41647.1]
GT2
  ASU32_17765 [AUN43144.1]
  ASU32_01475 [AUN38837.1]
  ASU32_23275 [AUN42586.1]
  ASU32_11990 [AUN40641.1]
  ASU32_04105 [AUN39295.1]
  ASU32_10500 [AUN40373.1]
  ASU32_01160 [AUN38782.1]
GT4
  ASU32_16520 [AUN41414.1]
  ASU32_02200 [AUN38969.1]
  ASU32_06635 [AUN39733.1]
  ASU32_12310 [AUN40696.1]
  ASU32_00725 [AUN38704.1]
  ASU32_10410 [AUN40358.1]
  ASU32_12325 [AUN43015.1]
  ASU32_12330 [AUN40698.1]
  ASU32_14740 [AUN41109.1]
  ASU32_20120 [AUN42022.1]
  ASU32_00705 [AUN42748.1]
  ASU32_03750 [AUN39237.1]
  ASU32_03195 [AUN39140.1]
GT20
  ASU32_20800 [AUN42147.1]
GT26
  ASU32_00700 [AUN38702.1]
GT28
  ASU32_14535 [AUN41077.1]
GT35
  ASU32_06355 [AUN39683.1]
GT39
  ASU32_05290 [AUN42846.1]
GT51
  ASU32_22300 [AUN43237.1]
  ASU32_23755 [AUN42674.1]
GT53
  ASU32_23450 [AUN42617.1]
  ASU32_23460 [AUN42619.1]
  ASU32_09645 [AUN42954.1]
  ASU32_23455 [AUN42618.1]
GT81
  ASU32_06605 [AUN39727.1]
GT83
  ASU32_23315 [AUN42593.1]
GT85
  ASU32_23390 [AUN43251.1]
GT87
  ASU32_06390 [AUN39689.1]
  ASU32_22700 [AUN43243.1]
GT89
  ASU32_01490 [AUN38839.1]
GT119
  ASU32_14540 [AUN41078.1]
  ASU32_00150 [AUN38615.1]
GTnc
  ASU32_10175 [AUN40322.1]
GTnc+GT4
  ASU32_00715 [AUN38703.1]
CE1
  ASU32_01585 [AUN38858.1]
  ASU32_01510 [AUN38843.1]
CE4
  ASU32_05760 [AUN39576.1]
CE9
  ASU32_04185 [AUN39309.1]
CE14
  ASU32_05780 [AUN39580.1]
  ASU32_06450 [AUN39699.1]
CEnc
  ASU32_15060 [AUN41163.1]
CBM48+GH13
  ASU32_10825 [AUN40432.1]
  ASU32_07205 [AUN39831.1]
  ASU32_16615 [AUN41433.1]
CBM50
  ASU32_13780 [AUN40945.1]